Organism: Beta vulgaris
Source: MapMan bin assignment (PLAZA 5.0)

Genes assigned to this bin (5):
EL10Ac1g00171, EL10Ac1g00364, EL10Ac7g17333, EL10Ac4g08920, EL10Ac3g05411

MapMan bin: RNA biosynthesis > transcriptional regulation > MYB  transcription factor superfamily > transcription factor (REVEILLE)
Identifier: 15.5.2.4
Parent bin: RNA biosynthesis > transcriptional regulation > MYB  transcription factor superfamily
